EMBL GEMs Pluralibacter gergoviae FB2: Butanoate metabolism
Organism: Pluralibacter gergoviae FB2
3 reactions and 5 genes.
The model file names no subsystems; reactions are grouped by the subsystem or pathway that their identifiers have in BiGG, VMH, KEGG or MetaCyc, so a group may be only a fragment of its pathway.

reaction | equation | compartment | EC | gene rule | PMID
Acetoin dehydrogenase | NAD+ + R Acetoin -> H+ + NADH + Diacetyl | cytosol | 1.1.1.303 | A8H26_RS00550 | -
Acetoin dehydrogenase | NADP+ + R Acetoin -> H+ + NADPH + Diacetyl | cytosol | - | A8H26_RS00550 | -
HCO3 equilibration reaction | CO2 + H2O <-> H+ + Bicarbonate | cytosol | 4.2.1.1 | WP_043080791.1 or WP_043080792.1 or WP_043081353.1 or can (can also be spontaneous) | -

Genes: A8H26_RS00550, WP_043080791.1, WP_043080792.1, WP_043081353.1, can